Tricarboxylic acid cycle in Aquisalibacillus elongatus

Class: Carbohydrate metabolism. Proteins placed by automatic annotation (unreviewed entries).

Sub-pathway: (S)-malate from fumarate
Step 1 of 1: fumarate hydratase (EC 4.2.1.2). Genes: fumC (EDC24_2968, A0A3N5B3M7)
  (S)-malate = fumarate + H2O [RHEA:12460]

Sub-pathway: oxaloacetate from (S)-malate (quinone route)
Step 1 of 1: malate dehydrogenase (quinone) (EC 1.1.5.4). Genes: mqo (EDC24_2348, A0A3N5B1H4)
  (S)-malate + a quinone = a quinol + oxaloacetate [RHEA:46012]

Sub-pathway: isocitrate from oxaloacetate
Step 1 of 2: citrate synthase (unknown stereospecificity) (EC 2.3.3.16); citrate (Si)-synthase (EC 2.3.3.1). Genes: EDC24_1058 (A0A3N5C6F9), EDC24_0246 (A0A3N5C9V1)
  oxaloacetate + acetyl-CoA + H2O = citrate + CoA + H(+) [RHEA:16845]
Step 2 of 2: aconitate hydratase (EC 4.2.1.3). Genes: EDC24_1727 (A0A3N5BD17), EDC24_0776 (A0A3N5BL37)
  citrate = D-threo-isocitrate [RHEA:10336]

Sub-pathway: succinate from succinyl-CoA (ligase route)
Step 1 of 1: succinate--CoA ligase (ADP-forming) (EC 6.2.1.5); succinate--CoA ligase (GDP-forming) (EC 6.2.1.4). Genes: sucC (EDC24_0896, A0A3N5BGY8), sucD (EDC24_0895, A0A3N5C1P5)
  succinate + ATP + CoA = succinyl-CoA + ADP + phosphate [RHEA:17661]
  GTP + succinate + CoA = succinyl-CoA + GDP + phosphate [RHEA:22120]
